Pathway: Acarbose and validamycin biosynthesis - Alteromonas pelagimontana
KEGG pathway apel00525
Organism: Alteromonas pelagimontana (Prokaryotes > Bacteria > other Gammaproteobacteria > Alteromonas)
Projected from a reference pathway through KEGG orthologs, so not all of it need apply to this organism.
Class: Metabolism > Biosynthesis of other secondary metabolites

## Reactions
  D-Glucose 1-phosphate => dTDP-glucose. dTTP + D-Glucose 1-phosphate <=> Diphosphate + dTDP-glucose (R02328, EC 2.7.7.24). Catalysed by glucose-1-phosphate thymidylyltransferase: rfbA (CA267_013745).
  dTDP-glucose => dTDP-4-oxo-6-deoxy-D-glucose. dTDP-glucose <=> dTDP-4-oxo-6-deoxy-D-glucose + H2O (R06513, EC 4.2.1.46). Catalysed by dTDP-glucose 4,6-dehydratase: rfbB (CA267_013730).

## Compounds on the reference map, across all species
D-Glucose 1-phosphate; dTDP-glucose; dTDP-4-amino-4,6-dideoxy-D-glucose; Acarbose; dTDP-4-oxo-6-deoxy-D-glucose; Validamycin A; 2-epi-5-epi-Valiolone; 2-epi-5-epi-Valiolone 7-phosphate; 5-epi-Valiolone 7-phosphate; 5-epi-Valiolone; 2-Keto-5-epi-valiolone; Valienone; Valienone 7-phosphate; Salbostatin; Cetoniacytone A; Validoxylamine A; alpha-D-Sedoheptulopyranose 7-phosphate; Acarbose 7IV-phosphate; 5-epi-Valiolol 7-phosphate; 1-epi-Valienol 7-phosphate; 1,7-Diphospho-1-epi-valienol; NDP-1-epi-valienol 7-phosphate; dTDP-acarviose-7-phosphate; 1-epi-Valienol 1-phosphate; NDP-1-epi-valienol; Salbostatin 6'-phosphate; Validamine 7-phosphate; Validone 7-phosphate; Validoxylamine A 7'-phosphate; 2-Amino-5-epi-valiolone; 2-Aminovalienone; Cetoniacytone B; Validamycin B; Valienol 1-phosphate; GDP-valienol; Valienol 7-phosphate

## Related pathways
  Pentose phosphate pathway; Amino sugar and nucleotide sugar metabolism
